Sphingolipid metabolism - Tsukamurella paurometabola
KEGG pathway tpr00600
Organism: Tsukamurella paurometabola (Prokaryotes > Bacteria > Actinomycetota > Tsukamurella)
The steps and any description are KEGG's general ones. This genome's genes are matched to them by orthology.
Class: Metabolism > Lipid metabolism

Reactions
N-Acylsphingosine => Sphingosine. N-Acylsphingosine + H2O <=> Fatty acid + Sphingosine (R01494, EC 3.5.1.23). Catalysed by neutral ceramidase: Tpau_2570.
Dihydroceramide => Sphinganine. Dihydroceramide + H2O <=> Fatty acid + Sphinganine (R06518, EC 3.5.1.23). Catalysed by neutral ceramidase: Tpau_2570.
Phytoceramide => Phytosphingosine. Phytoceramide + H2O <=> Fatty acid + Phytosphingosine (R06528, EC 3.5.1.23). Catalysed by neutral ceramidase: Tpau_2570.
Lactosylceramide => Glucosylceramide. Lactosylceramide + H2O <=> Glucosylceramide + D-Galactose (R03355, EC 3.2.1.23). Catalysed by beta-galactosidase: Tpau_0998.
